Organism: Homo sapiens

Components:
- OPCML (Opioid-binding protein/cell adhesion molecule, UniProt Q14982)
- TBCC (Tubulin-specific chaperone C, UniProt Q15814)
- NTM (Neurotrimin, UniProt Q9P121)

hu.MAP: huMAP3_02191.1
Evidence: machine learning method evidence used in automatic assertion (ECO:0008004)

Complex: Predicted complex NTM-OPCML-TBCC
Complex Portal accession: CPX-16155